IMP biosynthesis via de novo pathway in Lipingzhangella halophila

Class: Purine metabolism. Proteins placed by automatic annotation (unreviewed entries).

Sub-pathway: IMP from 5-formamido-1-(5-phospho-D-ribosyl)imidazole-4-carboxamide
Step 1 of 1: IMP cyclohydrolase (EC 3.5.4.10); phosphoribosylaminoimidazolecarboxamide formyltransferase (EC 2.1.2.3). Genes: purH (F4561_004806, A0A7W7RM38)
  IMP + H2O = 5-formamido-1-(5-phospho-D-ribosyl)imidazole-4-carboxamide [RHEA:18445]
  (6R)-10-formyltetrahydrofolate + 5-amino-1-(5-phospho-beta-D-ribosyl)imidazole-4-carboxamide = 5-formamido-1-(5-phospho-D-ribosyl)imidazole-4-carboxamide + (6S)-5,6,7,8-tetrahydrofolate [RHEA:22192]

Sub-pathway: N(1)-(5-phospho-D-ribosyl)glycinamide from 5-phospho-alpha-D-ribose 1-diphosphate
Step 1 of 2: amidophosphoribosyltransferase (EC 2.4.2.14). Genes: purF (F4561_005009, A0A7W7RLI6)
  5-phospho-beta-D-ribosylamine + L-glutamate + diphosphate = 5-phospho-alpha-D-ribose 1-diphosphate + L-glutamine + H2O [RHEA:14905]
Step 2 of 2: phosphoribosylamine--glycine ligase (EC 6.3.4.13). Genes: purD (F4561_005973, A0A7W7RN75)
  5-phospho-beta-D-ribosylamine + glycine + ATP = N(1)-(5-phospho-beta-D-ribosyl)glycinamide + ADP + phosphate + H(+) [RHEA:17453]

Sub-pathway: N(2)-formyl-N(1)-(5-phospho-D-ribosyl)glycinamide from N(1)-(5-phospho-D-ribosyl)glycinamide (10-formyl THF route)
Step 1 of 1: phosphoribosylglycinamide formyltransferase 1 (EC 2.1.2.2). Genes: F4561_004807 (A0A7W7W4C0)
  N(1)-(5-phospho-beta-D-ribosyl)glycinamide + (6R)-10-formyltetrahydrofolate = N(2)-formyl-N(1)-(5-phospho-beta-D-ribosyl)glycinamide + (6S)-5,6,7,8-tetrahydrofolate + H(+) [RHEA:15053]

Sub-pathway: 5-amino-1-(5-phospho-D-ribosyl)imidazole from N(2)-formyl-N(1)-(5-phospho-D-ribosyl)glycinamide
Step 1 of 2: phosphoribosylformylglycinamidine synthase (EC 6.3.5.3). Genes: purL (F4561_005100, A0A7W7RLN3), purS (F4561_005096, A0A7W7W4X8)
  N(2)-formyl-N(1)-(5-phospho-beta-D-ribosyl)glycinamide + L-glutamine + ATP + H2O = 2-formamido-N(1)-(5-O-phospho-beta-D-ribosyl)acetamidine + L-glutamate + ADP + phosphate + H(+) [RHEA:17129]
Step 1 of 2: phosphoribosylformylglycinamidine synthase (EC 6.3.5.3); glutaminase (EC 3.5.1.2). Genes: purQ (F4561_005098, A0A7W7RLN6)
  N(2)-formyl-N(1)-(5-phospho-beta-D-ribosyl)glycinamide + L-glutamine + ATP + H2O = 2-formamido-N(1)-(5-O-phospho-beta-D-ribosyl)acetamidine + L-glutamate + ADP + phosphate + H(+) [RHEA:17129]
  L-glutamine + H2O = L-glutamate + NH4(+) [RHEA:15889]
Step 2 of 2: phosphoribosylformylglycinamidine cyclo-ligase (EC 6.3.3.1). Genes: purM (F4561_005010, A0A7W7RLI2)
  2-formamido-N(1)-(5-O-phospho-beta-D-ribosyl)acetamidine + ATP = 5-amino-1-(5-phospho-beta-D-ribosyl)imidazole + ADP + phosphate + H(+) [RHEA:23032]

Sub-pathway: 5-amino-1-(5-phospho-D-ribosyl)imidazole-4-carboxylate from 5-amino-1-(5-phospho-D-ribosyl)imidazole (N5-CAIR route)
Step 1 of 2: 5-(carboxyamino)imidazole ribonucleotide synthase (EC 6.3.4.18). Genes: purK (F4561_004775, A0A7W7RL14)
  5-amino-1-(5-phospho-beta-D-ribosyl)imidazole + hydrogencarbonate + ATP = 5-carboxyamino-1-(5-phospho-D-ribosyl)imidazole + ADP + phosphate + 2 H(+) [RHEA:19317]
Step 2 of 2: 5-(carboxyamino)imidazole ribonucleotide mutase (EC 5.4.99.18). Genes: purE (F4561_004774, A0A7W7RL22)
  5-carboxyamino-1-(5-phospho-D-ribosyl)imidazole + H(+) = 5-amino-1-(5-phospho-D-ribosyl)imidazole-4-carboxylate [RHEA:13193]

Sub-pathway: 5-amino-1-(5-phospho-D-ribosyl)imidazole-4-carboxamide from 5-amino-1-(5-phospho-D-ribosyl)imidazole-4-carboxylate
Step 1 of 2: phosphoribosylaminoimidazolesuccinocarboxamide synthase (EC 6.3.2.6). Genes: purC (F4561_001251, A0A7W7RFF0)
  5-amino-1-(5-phospho-D-ribosyl)imidazole-4-carboxylate + L-aspartate + ATP = (2S)-2-[5-amino-1-(5-phospho-beta-D-ribosyl)imidazole-4-carboxamido]succinate + ADP + phosphate + 2 H(+) [RHEA:22628]
Step 2 of 2: adenylosuccinate lyase (EC 4.3.2.2). Genes: F4561_005978 (A0A7W7W6L8)
  N(6)-(1,2-dicarboxyethyl)-AMP = fumarate + AMP [RHEA:16853]
  (2S)-2-[5-amino-1-(5-phospho-beta-D-ribosyl)imidazole-4-carboxamido]succinate = 5-amino-1-(5-phospho-beta-D-ribosyl)imidazole-4-carboxamide + fumarate [RHEA:23920]

Sub-pathway: formate from 10-formyl-5,6,7,8-tetrahydrofolate
Step 1 of 1: formyltetrahydrofolate deformylase (EC 3.5.1.10). Genes: purU (F4561_002038, A0A7W7RFU1), purU (F4561_003542, A0A7W7RIX7), purU (F4561_003828, A0A7W7RK31)
  (6R)-10-formyltetrahydrofolate + H2O = (6S)-5,6,7,8-tetrahydrofolate + formate + H(+) [RHEA:19833]
